Reactions without an EC number in the metabolic network maranas_iMA945 of Salmonella typhimurium (strain LT2 / SGSC1412 / ATCC 700720) (part 3 of 3)

- (ACGS): acetyl-CoA + L-Glutamate => CoA + N-acetyl-L-glutamate [cytoplasm]. Genes: argA
- (PRASCS): ATP + 5-amino-1-(5-phospho-D-ribosyl)imidazole-4-carboxylate + L-Aspartate => (2S)-2-[5-amino-1-(5-phospho-beta-D-ribosyl)imidazole-4-carboxamido]succinate + ADP + phosphate [cytoplasm]. Genes: purC
- (GHMT2r): (6S)-5,6,7,8-tetrahydrofolate + L-Serine <=> (6R)-5,10-methylene-5,6,7,8-tetrahydrofolate + glycine + H2O [cytoplasm]. Genes: glyA
- (LDH_D): NADH + pyruvate <=> NAD(+) + D-Lactate [cytoplasm]. Genes: dld
- (MI1PP): 1D-myo-Inositol 1-phosphate + H2O => myo-inositol + phosphate [cytoplasm]. Genes: suhB
- (PSSA181): CDP-1,2-dioctadec-11-enoylglycerol + L-Serine => CMP + Phosphatidylserine (dioctadec-11-enoyl, n-C18:1) [cytoplasm]. Genes: pssA
- (METOX1s): H2O2 + L-Methionine => L-Methionine Sulfoxide + H2O [cytoplasm]. Genes: s0001
- (UAMAS): UDP-N-acetyl-alpha-D-muramate + ATP + L-Alanine => ADP + UDP-N-acetyl-alpha-D-muramoyl-L-alanine + phosphate [cytoplasm]. Genes: murC
- (AMPEPAT): L-ala-L-thr + H2O => L-Alanine + L-Threonine [cytoplasm]
- (PSSA140): CDP-1,2-ditetradecanoylglycerol + L-Serine => CMP + Phosphatidylserine (ditetradecanoyl, n-C14:0) [cytoplasm]. Genes: pssA
- (R04132): 2-Oxohept-3-ene-1,7-dioate + H2O => 2,4-Dihydroxyhept-2-enedioate [cytoplasm]. Genes: hpaH
- (FUM): fumarate + H2O <=> L-Malate [cytoplasm]. Genes: fumC or fumB
- (ALATA_L2): pyridoxal 5'-phosphate + L-Alanine => pyruvate + pyridoxamine 5'-phosphate [cytoplasm]. Genes: glyA or ltaA
- (XYLK2): ATP + L-Xylulose => ADP + L-Xylulose 5-phosphate [cytoplasm]. Genes: araB
- (MDDCP1pp): two disacharide linked murein units, pentapeptide crosslinked tetrapeptide (A2pm->D-ala) (middle of chain) + H2O => two disacharide linked murein units, tetrapeptide crosslinked tetrapeptide (A2pm->D-ala) (middle of chain) + D-Alanine [periplasmic space]. Genes: dacD or dacB or dacC or dacA
- (RHCCE): S-Ribosyl-L-homocysteine => (S)-4,5-dihydroxypentane-2,3-dione + L-Homocysteine [cytoplasm]. Genes: luxS
- (DAAD): FAD + D-Alanine + H2O => FADH2 + pyruvate + NH4(+) [cytoplasm]. Genes: ada
- (RBK): ATP + D-Ribose => ADP + alpha-D-ribofuranose 5-phosphate [cytoplasm]. Genes: rbsK
- (RBK_L1): ATP + L-Ribulose => ADP + L-Ribulose 5-phosphate [cytoplasm]. Genes: araB
- (AMALT1): D-maltose + alpha-maltotriose => alpha-maltotetraose + D-Glucose [cytoplasm]. Genes: malQ
- (R06897): 2-Hydroxyhepta-2-4-dienedioate + H2O => 2,4-Dihydroxyhept-2-enedioate [cytoplasm]. Genes: hpaH
- (PSSA141): CDP-1,2-ditetradec-7-enoylglycerol + L-Serine => CMP + Phosphatidylserine (ditetradec-7-enoyl, n-C14:1) [cytoplasm]. Genes: pssA
- (MDDCP4pp): Two linked disacharide pentapeptide and tetrapeptide murein units (uncrosslinked, middle of chain) + H2O => Two linked disacharide tetrapeptide murein units (uncrosslinked, middle of chain) + D-Alanine [periplasmic space]. Genes: dacD or dacB or dacC or dacA
- (DHORD5): MK-8 + (S)-Dihydroorotate => Menaquinol 8 + orotate [cytoplasm]. Genes: pyrD
- (TARTD): L-tartrate => oxaloacetate + H2O [cytoplasm]. Genes: STM3355 and STM3354
- (R5PPpp): alpha-D-ribofuranose 5-phosphate + H2O => phosphate + D-Ribose [periplasmic space]. Genes: aphA
- (IG3PS): 5-[(5-phospho-1-deoxy-D-ribulos-1-ylimino)methylamino]-1-(5-phospho-beta-D-ribosyl)imidazole-4-carboxamide + L-Glutamine => 5-amino-1-(5-phospho-beta-D-ribosyl)imidazole-4-carboxamide + D-erythro-1-(imidazol-4-yl)glycerol 3-phosphate + L-Glutamate [cytoplasm]. Genes: hisH and hisF
- (ALAALAr): ADP + D-alanyl-D-alanine + phosphate <=> ATP + 2 D-Alanine [cytoplasm]. Genes: ddlA or ddlB
- (ASPTA): 2-oxoglutarate + L-Aspartate <=> oxaloacetate + L-Glutamate [cytoplasm]. Genes: aspC
- (R5PP): alpha-D-ribofuranose 5-phosphate + H2O => phosphate + D-Ribose [cytoplasm]. Genes: ybiV(1)
- (MDDCP2pp): three disacharide linked murein units (pentapeptide crosslinked tetrapeptide (A2pm->D-ala) tetrapeptide corsslinked tetrapeptide (A2pm->D-ala)) (middle of chain) + H2O => Three disacharide linked murein units (tetrapeptide crosslinked tetrapeptide (A2pm->D-ala) & tetrapeptide corsslinked tetrapeptide (A2pm->D-ala)) (middle of chain) + D-Alanine [periplasmic space]. Genes: dacD or dacB or dacC or dacA
- (2DGULRy): 2-Dehydro-L-gulonate + NADPH => NADP(+) + L-Idonate [cytoplasm]. Genes: yiaE
- (GTHRDHpp): glutathione + H2O => L-cysteinylglycine + L-Glutamate [periplasmic space]. Genes: ggt
- (G1PPpp): D-glucopyranose 1-phosphate + H2O => phosphate + D-Glucose [periplasmic space]. Genes: agp
- (ARBTNR2): FMNH2 + 2 arbtn-fe3[p] => 2 aerobactin + FMN + 2 Fe(2+) [cytoplasm]
- (LYSTRS): ATP + a tRNALys + L-Lysine => diphosphate + AMP + L-Lysine-tRNA (Lys) [cytoplasm]. Genes: lysS
- (TREHpp): alpha,alpha-trehalose + H2O => 2 D-Glucose [periplasmic space]. Genes: treF
- (PRE2COC): Dihydrosirohydrochlorin + Co(2+) => Co-precorrin-2 [cytoplasm]. Genes: cbiK
- (ABTA): 2-oxoglutarate + 4-aminobutanoate => succinate semialdehyde + L-Glutamate [cytoplasm]. Genes: gabT
- (HSDy): NADP(+) + L-Homoserine <=> NADPH + L-aspartate 4-semialdehyde [cytoplasm]. Genes: metL or thrA
- (MLTG1): alpha-maltotriose + H2O => D-maltose + D-Glucose [cytoplasm]. Genes: malZ
- (TYRTRS): ATP + a tRNATyr + L-Tyrosine => diphosphate + AMP + L-Tyrosyl-tRNA(Tyr) [cytoplasm]. Genes: tyrS
- (HPYRRx): NADH + 3-hydroxypyruvate => NAD(+) + (R)-Glycerate [cytoplasm]. Genes: ycdW or yiaE
- (MME): (R)-Methylmalonyl-CoA <=> (S)-Methylmalonyl-CoA [cytoplasm]
- (XTSNH): xanthosine + H2O => xanthine + D-Ribose [cytoplasm]. Genes: rihC
- (AMPTASECG): L-cysteinylglycine + H2O => glycine + L-Cysteine [cytoplasm]. Genes: pepB or pepN or epd
- (GLYCK2): ATP + (R)-Glycerate => ADP + (2R)-2-phosphoglycerate [cytoplasm]. Genes: garK
- (R03303): 3,4-dihydroxyphenylacetate + O2 => 5-Carboxymethyl-2-hydroxymuconate semialdehyde [cytoplasm]. Genes: hpaD
- (PSP_Lpp): O-Phospho-L-serine + H2O => phosphate + L-Serine [periplasmic space]. Genes: aphA
- (ASP1DC): L-Aspartate => CO2 + beta-alanine [cytoplasm]. Genes: panD
- (COPREC7MT): S-adenosyl-L-methionine + Cobalt-precorrin 7 => S-adenosyl-L-homocysteine + Co-precorrin-8X + CO2 [cytoplasm]. Genes: cbiT
- (GLUDy): NADP(+) + L-Glutamate + H2O <=> 2-oxoglutarate + NADPH + NH4(+) [cytoplasm]. Genes: gdhA
- (CBPS): hydrogencarbonate + 2 ATP + L-Glutamine + H2O => 2 ADP + carbamoyl phosphate + phosphate + L-Glutamate [cytoplasm]
- (LEUTRS): ATP + a tRNALeu + L-Leucine => diphosphate + AMP + L-Leucyl-tRNA(Leu) [cytoplasm]. Genes: leuS
- (ARBTNexs): aerobactin + Fe(3+) => arbtn-fe3[p] [extracellular region]. Genes: s0001
- (LDH_D2): ubiquinone-8 + D-Lactate => ubiquinol-8 + pyruvate [cytoplasm]. Genes: dld
- (ATHRDHr): (2S)-2-amino-3-oxobutanoate + NADPH <=> NADP(+) + L-Allo-threonine [cytoplasm]. Genes: ydfG
- (HSK): ATP + L-Homoserine => ADP + O-phospho-L-homoserine [cytoplasm]. Genes: thrB
- (X5PL3E): L-Xylulose 5-phosphate => L-Ribulose 5-phosphate [cytoplasm]. Genes: sgaU
- (DAPDC): meso-2,6-Diaminoheptanedioate => CO2 + L-Lysine [cytoplasm]. Genes: lysA
- (GLUTRS): ATP + a tRNAglu + L-Glutamate => diphosphate + AMP + L-Glutamyl-tRNA(Glu) [cytoplasm]. Genes: gltX
- (CYSTL): L-Cystathionine + H2O => pyruvate + NH4(+) + L-Homocysteine [cytoplasm]. Genes: metC
- (CYSSADS): 3-sulfino-L-alanine => sulfur dioxide + L-Alanine [cytoplasm]. Genes: csdA
- (CRNDCAL2): CoA + ATP + D-Carnitine => ADP + (S)-carnitinyl-CoA + phosphate [cytoplasm]. Genes: caiC
- (PPNCL2): CTP + (R)-4'-phosphopantothenate + L-Cysteine => CMP + diphosphate + N-[(R)-4-phosphopantothenoyl]-L-cysteine [cytoplasm]. Genes: dfp
- (ASNS1): ATP + L-Aspartate + L-Glutamine + H2O => diphosphate + AMP + L-Asparagine + L-Glutamate [cytoplasm]. Genes: asnB
- (HSTPT): 3-(imidazol-4-yl)-2-oxopropyl phosphate + L-Glutamate => 2-oxoglutarate + L-histidinol phosphate [cytoplasm]. Genes: hisC
- (AMALT3): alpha-maltopentaose + D-maltose => alpha-maltohexaose + D-Glucose [cytoplasm]. Genes: malQ
- (AMPEPGN): gly-L-asn + H2O => glycine + L-Asparagine [cytoplasm]
- (ALATRS): ATP + a tRNAAla + L-Alanine => diphosphate + AMP + L-Alanyl-tRNA(Ala) [cytoplasm]. Genes: alaS
- (CYSDDS): D-Cysteine + H2O => hydrogen sulfide + pyruvate + NH4(+) [cytoplasm]. Genes: yedO
- (MDH): NADH + oxaloacetate <=> NAD(+) + L-Malate [cytoplasm]. Genes: mdh
- (CYSDS): L-Cysteine + H2O => hydrogen sulfide + pyruvate + NH4(+) [cytoplasm]. Genes: metC
- (AMPEPAQ): L-ala-L-gln + H2O => L-Alanine + L-Glutamine [cytoplasm]
- (R01647): 2,4-Dihydroxyhept-2-enedioate => succinate semialdehyde + pyruvate [cytoplasm]. Genes: hpaI
- (MLTG3): alpha-maltopentaose + H2O => alpha-maltotetraose + D-Glucose [cytoplasm]. Genes: malZ
- (AOXSr): CoA + CO2 + (8S)-8-amino-7-oxononanoate <=> 6-carboxyhexanoyl-CoA + L-Alanine [cytoplasm]. Genes: bioF
- (R04134): 2-Hydroxyhepta-2-4-dienedioate => 2-Oxohept-3-ene-1,7-dioate [cytoplasm]. Genes: hpaG
- (HSST): succinyl-CoA + L-Homoserine => CoA + O-succinyl-L-homoserine [cytoplasm]. Genes: metA
- (DPR): NADPH + 2-dehydropantoate => NADP(+) + (R)-Pantoate [cytoplasm]. Genes: gpsA
- (ASPO3): ubiquinone-8 + L-Aspartate => ubiquinol-8 + Iminoaspartate [cytoplasm]. Genes: nadB
- (GLTPD): NADH + D-Tagatose 6-phosphate <=> galactitol 1-phosphate + NAD(+) [cytoplasm]. Genes: STM3261
- (A5PISO): aldehydo-D-ribose 5-phosphate <=> D-Ribulose 5-phosphate [cytoplasm]. Genes: gutQ or yrbH
- (HACD8i): (3S)-hydroxyoctadecanoyl-CoA + NAD(+) => NADH + 3-Oxooctadecanoyl-CoA [cytoplasm]. Genes: fadB or yfcX
- (AMALT4): alpha-maltohexaose + D-maltose => alpha-maltoheptaose + D-Glucose [cytoplasm]. Genes: malQ
- (GLUCYS): ATP + L-Cysteine + L-Glutamate => ADP + gamma-L-glutamyl-L-cysteine + phosphate [cytoplasm]. Genes: gshA
- (DHBSH): N-(2,3-dihydroxybenzoyl)-L-serine + H2O => 2,3-dihydroxybenzoate + L-Serine [cytoplasm]
- (R04380): 5-Carboxy-2-oxohept-3-enedioate => CO2 + 2-Hydroxyhepta-2-4-dienedioate [cytoplasm]. Genes: hpaG
- (AMPEPAD): L-ala-L-asp + H2O => L-Alanine + L-Aspartate [cytoplasm]
- (ASPRM): D-Aspartate <=> L-Aspartate [cytoplasm]
- (XYLI2): beta-D-fructose <=> D-Glucose [cytoplasm]. Genes: xylA
- (GLU5K): ATP + L-Glutamate => ADP + L-glutamyl 5-phosphate [cytoplasm]. Genes: rob
- (AMPEPGQ): gly-L-gln + H2O => glycine + L-Glutamine [cytoplasm]
- (AMPEPGE): gly-L-gly + H2O => glycine + L-Glutamate [cytoplasm]
- (ADSS): IMP + GTP + L-Aspartate => GDP + N6-(1,2-Dicarboxyethyl)-AMP + phosphate [cytoplasm]. Genes: purA
- (INSH): inosine + H2O => hypoxanthine + D-Ribose [cytoplasm]. Genes: rihC
- (COPREC6MT): S-adenosyl-L-methionine + precorrin-6B => S-adenosyl-L-homocysteine + Cobalt-precorrin 7 [cytoplasm]. Genes: cbiE
- (CYSTRS): ATP + a tRNACys + L-Cysteine => diphosphate + AMP + L-Cysteinyl-tRNA(Cys) [cytoplasm]. Genes: cysS
- (BTS4): (4R,5S)-dethiobiotin + sulfur + S-adenosyl-L-methionine => 5'-deoxyadenosine + biotin + L-Methionine [cytoplasm]. Genes: bioB
- (DSERDHr): NADP(+) + D-Serine <=> NADPH + 2-aminomalonate semialdehyde [cytoplasm]. Genes: ydfG
- (TRE6PH): alpha,alpha-trehalose 6-phosphate + H2O => D-glucose 6-phosphate + D-Glucose [cytoplasm]. Genes: treC
- (TRPS1): (1S,2R)-1-C-(indol-3-yl)glycerol 3-phosphate + L-Serine => glyceraldehyde 3-phosphate + L-Tryptophan + H2O [cytoplasm]. Genes: trpA and trpB
- (GLUPRT): 5-phospho-alpha-D-ribose 1-diphosphate + L-Glutamine + H2O => diphosphate + 5-phospho-beta-D-ribosylamine + L-Glutamate [cytoplasm]. Genes: purF
- (COPRECT): S-adenosyl-L-methionine + Cobalt-precorrin 5B => S-adenosyl-L-homocysteine + Cobalt-precorrin 6 [cytoplasm]. Genes: cbiD
- (MALS): acetyl-CoA + glyoxylate + H2O => CoA + L-Malate [cytoplasm]. Genes: aceB
- (LCARS): NADH + L-Lactaldehyde <=> NAD(+) + (S)-Propane-1,2-diol [cytoplasm]. Genes: fucO
- (FCLK): ATP + L-fuculose => ADP + L-fuculose 1-phosphate [cytoplasm]. Genes: fucK
- (TKT1): alpha-D-ribofuranose 5-phosphate + D-Xylulose 5-phosphate <=> glyceraldehyde 3-phosphate + D-sedoheptulose 7-phosphate [cytoplasm]. Genes: tktA or tktB
- (THRTRS): ATP + a tRNAThr + L-Threonine => diphosphate + AMP + L-Threonyl-tRNA(Thr) [cytoplasm]. Genes: thrS
- (TYRTA): 2-oxoglutarate + L-Tyrosine <=> 3-(4-hydroxyphenyl)pyruvate + L-Glutamate [cytoplasm]. Genes: aspC
- (GLUDC): L-Glutamate => CO2 + 4-aminobutanoate [cytoplasm]. Genes: ada
- (R05659): 5-dehydro-2-deoxy-D-gluconate + H(+) => D-2,3-diketo-4-deoxy-epi-inositol + H2O [cytoplasm]. Genes: STM4424.S
- (L_LACD2): ubiquinone-8 + L-Lactate => ubiquinol-8 + pyruvate [cytoplasm]. Genes: lldD
- (ADCOBHEXS): 4 ATP + adenosylcob(III)yrinate a,c-diamide + 4 L-Glutamine + 4 H2O => 4 ADP + adenosylcob(III)yrate + 4 phosphate + 4 L-Glutamate [cytoplasm]. Genes: cbiP
- (THRD_L): L-Threonine => 2-oxobutanoate + NH4(+) [cytoplasm]. Genes: ilvA or sdaB or tdcB
- (XYLI1): D-Xylose <=> D-Xylulose [cytoplasm]. Genes: xylA
- (ARBTNR3): 4a,5-dihydroriboflavin + 2 arbtn-fe3[p] => 2 aerobactin + 2 Fe(2+) + riboflavin [cytoplasm]
- (TREH): alpha,alpha-trehalose + H2O => 2 D-Glucose [cytoplasm]. Genes: treF
- (MDDCP5pp): Two linked disacharide pentapeptide and tripeptide murein units (uncrosslinked, middle of chain) + H2O => Two linked disacharide tetrapeptide and tripeptide murein units (uncrosslinked, middle of chain) + D-Alanine [periplasmic space]. Genes: dacD or dacB or dacC or dacA
- (HPYRRy): NADPH + 3-hydroxypyruvate => NADP(+) + (R)-Glycerate [cytoplasm]. Genes: ycdW or yiaE
- (LADGMDH): L-alanyl-gamma-D-glutamyl-meso-2,6-diaminoheptanedioate + H2O => L-alanyl-D-glutamate + meso-2,6-Diaminoheptanedioate [cytoplasm]. Genes: ycjI
- (COPRECI): Co-precorrin-8X => Cobyrinate [cytoplasm]. Genes: cbiC
- (DHORD2): ubiquinone-8 + (S)-Dihydroorotate => ubiquinol-8 + orotate [cytoplasm]. Genes: pyrD
- (AGM4PCPpp): N-Acetyl-D-glucosamine(anhydrous)N-Acetylmuramyl-tetrapeptide + H2O => N-Acetyl-D-glucosamine(anhydrous)N-Acetylmuramyl-tripeptide + D-Alanine [periplasmic space]
- (RBP4E): L-Ribulose 5-phosphate <=> D-Xylulose 5-phosphate [cytoplasm]. Genes: araD or sgaE
- (GLUN): L-Glutamine + H2O => NH4(+) + L-Glutamate [cytoplasm]. Genes: pabB
- (KARA1): NADP(+) + (2R)-2,3-dihydroxy-3-methylbutanoate <=> NADPH + (S)-2-Acetolactate [cytoplasm]. Genes: ilvC
- (R08504): D-2,3-diketo-4-deoxy-epi-inositol + H2O => 5-deoxy-D-glucuronate + H(+) [cytoplasm]. Genes: STM4431
- (METOX2s): H2O2 + L-Methionine => L-methionine-R-sulfoxide + H2O [cytoplasm]. Genes: s0001
- (AMPEPAH): L-ala-L-his + H2O => L-Alanine + L-Histidine [cytoplasm]
- (DAPE): (2S,6S)-2,6-diaminopimelate <=> meso-2,6-Diaminoheptanedioate [cytoplasm]. Genes: dapF
- (2DGULRx): 2-Dehydro-L-gulonate + NADH => NAD(+) + L-Idonate [cytoplasm]. Genes: yiaE
- (DB4PS): D-Ribulose 5-phosphate => 2-hydroxy-3-oxobutyl phosphate + formate [cytoplasm]. Genes: ribB
- (COPREC5AHy): Cobalt-precorrin 5 + H2O => acetaldehyde + Cobalt-precorrin 5B [cytoplasm]. Genes: cbiG
- (LACZpp): lactose + H2O => alpha-D-galactose + D-Glucose [periplasmic space]. Genes: bglX
- (SHSL1): O-succinyl-L-homoserine + L-Cysteine => succinate + L-Cystathionine [cytoplasm]. Genes: metB
- (CBIA): 2 ATP + Cobyrinate + 2 L-Glutamine + 2 H2O => 2 ADP + Cob(II)yrinate a,c diamide + 2 phosphate + 2 L-Glutamate [cytoplasm]. Genes: cbiA
- (LSERDHr): NADP(+) + L-Serine <=> NADPH + 2-aminomalonate semialdehyde [cytoplasm]. Genes: ydfG
- (ANS): chorismate + L-Glutamine => anthranilate + pyruvate + L-Glutamate [cytoplasm]. Genes: rpe and trpD
- (OHPBAT): 2-oxoglutarate + 4-(phosphooxy)-L-threonine <=> (R)-3-hydroxy-2-oxo-4-phosphooxybutanoate + L-Glutamate [cytoplasm]. Genes: serC
- (ASPTRS): ATP + tRNAasp + L-Aspartate => diphosphate + AMP + L-Aspartyl-tRNA(Asp) [cytoplasm]. Genes: aspS
- (URIH): uridine + H2O => uracil + D-Ribose [cytoplasm]. Genes: rihC
- (ADCOBAPS): ATP + adenosylcob(III)yrate + D-1-Aminopropan-2-ol O-phosphate => ADP + phosphate + Adenosyl cobinamide phosphate [cytoplasm]. Genes: cibB
- (PSSA160): 1,2-dihexadecanoyl-sn-glycero-3-CDP + L-Serine => CMP + Phosphatidylserine (dihexadecanoyl, n-C16:0) [cytoplasm]. Genes: pssA
- (MCTP2App): Three linked disacharide pentapeptide murein units (uncrosslinked, middle of chain) => three disacharide linked murein units (pentapeptide crosslinked tetrapeptide (A2pm->D-ala) tetrapeptide corsslinked tetrapeptide (A2pm->D-ala)) (middle of chain) + 2 D-Alanine [periplasmic space]. Genes: ftsI or mrdA
- (R04418): NAD(+) + 5-Carboxymethyl-2-hydroxymuconate semialdehyde + H2O => NADH + 5-Carboxymethyl-2-hydroxymuconate [cytoplasm]. Genes: hpaE
- (ASPCT): carbamoyl phosphate + L-Aspartate => N-carbamoyl-L-aspartate + phosphate [cytoplasm]. Genes: pyrI
- (HISTD): L-histidinol + 2 NAD(+) + H2O => 2 NADH + L-Histidine [cytoplasm]. Genes: hisD
- (R04895): 2-Hydroxyhepta-2-4-dienedioate + H2O => 4-Hydroxy-2-ketopimelate [cytoplasm]. Genes: rfbJ
- (ASPK): ADP + 4-phospho-L-aspartate <=> ATP + L-Aspartate [cytoplasm]. Genes: metL or thrA
- (RMPA): L-rhamnulose 1-phosphate <=> dihydroxyacetone phosphate + L-Lactaldehyde [cytoplasm]. Genes: rhaD
- (ADNUC): adenosine + H2O => adenine + D-Ribose [cytoplasm]. Genes: rihC
- (CTPS2): UTP + ATP + L-Glutamine + H2O => CTP + ADP + phosphate + L-Glutamate [cytoplasm]. Genes: pyrG
- (ARGDCpp): L-Arginine => CO2 + agmatine [periplasmic space]. Genes: speA
- (SERTRS2): ATP + TRNA(SeCys) + L-Serine => diphosphate + AMP + Ser-tRNA(Sec) polyanion [cytoplasm]. Genes: serS
- (RPE): D-Ribulose 5-phosphate <=> D-Xylulose 5-phosphate [cytoplasm]. Genes: rpe or STM1617
- (ME1): NAD(+) + L-Malate => NADH + CO2 + pyruvate [cytoplasm]. Genes: sfcA
- (ILETA): 3-methyl-2-oxopentanoate + L-Glutamate <=> 2-oxoglutarate + L-Isoleucine [cytoplasm]. Genes: ilvE
- (P5CD): (S)-1-pyrroline-5-carboxylate + NAD(+) + 2 H2O => NADH + L-Glutamate [cytoplasm]. Genes: putA
- (PSERT): 3-phosphooxypyruvate + L-Glutamate => 2-oxoglutarate + O-Phospho-L-serine [cytoplasm]. Genes: serC
- (ALATA_D2): pyridoxal 5'-phosphate + D-Alanine => pyruvate + pyridoxamine 5'-phosphate [cytoplasm]. Genes: glyA or ltaA
- (FCLPA): L-fuculose 1-phosphate <=> dihydroxyacetone phosphate + L-Lactaldehyde [cytoplasm]. Genes: ygbL or fucA
- (ARGSL): Argininosuccinic acid <=> fumarate + L-Arginine [cytoplasm]. Genes: argH
- (GND): NADP(+) + 6-phospho-D-gluconate => NADPH + CO2 + D-Ribulose 5-phosphate [cytoplasm]. Genes: gnd
- (ARGSS): ATP + L-Aspartate + L-Citrulline => diphosphate + AMP + Argininosuccinic acid [cytoplasm]. Genes: argG
- (AMPEPAG): L-ala-gly + H2O => glycine + L-Alanine [cytoplasm]
- (OCBT): carbamoyl phosphate + L-ornithine <=> phosphate + L-Citrulline [cytoplasm]. Genes: argI or yjgK
- (PSSA161): CDP-1,2-dihexadec-9-enoylglycerol + L-Serine => CMP + Phosphatidylserine (dihexadec-9-enoyl, n-C16:1) [cytoplasm]. Genes: pssA
- (DHFS): ATP + 7,8-dihydropteroate + L-Glutamate => ADP + 7,8-dihydrofolate + phosphate [cytoplasm]. Genes: folC
- (TKT2): beta-D-fructose 6-phosphate + glyceraldehyde 3-phosphate <=> D-erythrose 4-phosphate + D-Xylulose 5-phosphate [cytoplasm]. Genes: tktA or tktB
- (CYTDH): cytidine + H2O => cytosine + D-Ribose [cytoplasm]. Genes: rihC
- (AMPTASEPG): L-prolinylglycine + H2O => glycine + L-Proline [cytoplasm]. Genes: pepB or pepN or epd
- (PNTK): ATP + (R)-Pantothenate => ADP + (R)-4'-phosphopantothenate [cytoplasm]. Genes: coaA
- (MLTG2): alpha-maltotetraose + H2O => alpha-maltotriose + D-Glucose [cytoplasm]. Genes: malZ
- (MLTG4): alpha-maltohexaose + H2O => alpha-maltopentaose + D-Glucose [cytoplasm]. Genes: malZ
- (SERTRS): ATP + a tRNAser + L-Serine => L-seryl-tRNA(Ser) + diphosphate + AMP [cytoplasm]. Genes: serS
- (THRD): NAD(+) + L-Threonine => (2S)-2-amino-3-oxobutanoate + NADH [cytoplasm]. Genes: tdh
- (ARGTRS): ATP + a tRNAArg + L-Arginine => diphosphate + AMP + L-Arginyl-tRNA(Arg) [cytoplasm]. Genes: argS
- (THRA2i): L-Allo-threonine => glycine + acetaldehyde [cytoplasm]. Genes: glyA or ltaA
- (MCTP1App): Two linked disacharide pentapeptide murein units (uncrosslinked, middle of chain) => two disacharide linked murein units, pentapeptide crosslinked tetrapeptide (A2pm->D-ala) (middle of chain) + D-Alanine [periplasmic space]. Genes: ftsI or mrdA
- (GLNS): ATP + NH4(+) + L-Glutamate => ADP + phosphate + L-Glutamine [cytoplasm]. Genes: glnA
- (TGBPA): glyceraldehyde 3-phosphate + dihydroxyacetone phosphate <=> D-Tagatose 1,6-biphosphate [cytoplasm]. Genes: STM3257
- (R04379): 5-Carboxymethyl-2-hydroxymuconate => 5-Carboxy-2-oxohept-3-enedioate [cytoplasm]. Genes: hpaF
- (ASNS2): ATP + NH4(+) + L-Aspartate => diphosphate + AMP + L-Asparagine [cytoplasm]. Genes: asnA
- (LYXI): L-Lyxose => L-Xylulose [cytoplasm]. Genes: rhaA
- (ALATA_L): 2-oxoglutarate + L-Alanine <=> pyruvate + L-Glutamate [cytoplasm]
- (DHORTS): N-carbamoyl-L-aspartate <=> (S)-Dihydroorotate + H2O [cytoplasm]. Genes: pyrC
- (GALCTD): D-Galactarate => 5-dehydro-4-deoxy-D-glucarate + H2O [cytoplasm]. Genes: garD
- (TRPS2): indole + L-Serine => L-Tryptophan + H2O [cytoplasm]. Genes: trpA and trpB
- (R00896): 2-oxo-3-sulfanylpropanoate + L-Glutamate => 2-oxoglutarate + L-Cysteine [cytoplasm]. Genes: aspC
- (ALAR): D-Alanine <=> L-Alanine [cytoplasm]. Genes: dadX
- (PHETRS): ATP + a tRNAPhe + L-Phenylalanine => diphosphate + AMP + L-Phenylalanyl-tRNA(Phe) [cytoplasm]. Genes: pheS and pheT
- (ILETRS): ATP + a tRNAIle + L-Isoleucine => diphosphate + AMP + L-Isoleucyl-tRNA(Ile) [cytoplasm]. Genes: ileS
- (L_LACD3): MK-8 + L-Lactate => Menaquinol 8 + pyruvate [cytoplasm]. Genes: lldD
- (AMALT2): D-maltose + alpha-maltotetraose => alpha-maltopentaose + D-Glucose [cytoplasm]. Genes: malQ
- (SERD_D): D-Serine => pyruvate + NH4(+) [cytoplasm]. Genes: dsdA
- (UAAGDS): ATP + UDP-N-acetyl-alpha-D-muramoyl-L-alanyl-D-glutamate + meso-2,6-Diaminoheptanedioate => ADP + UDP-N-acetyl-alpha-D-muramoyl-L-alanyl-gamma-D-glutamyl-meso-2,6-diaminopimelate + phosphate [cytoplasm]. Genes: murE
- (GALCTND): D-Galactonate => 2-dehydro-3-deoxy-D-galactonate + H2O [cytoplasm]. Genes: dgoA
- (PROTRS): ATP + a tRNAPro + L-Proline => diphosphate + AMP + L-Prolyl-tRNA(Pro) [cytoplasm]. Genes: proS
- (GLUSy): 2-oxoglutarate + NADPH + L-Glutamine => NADP(+) + 2 L-Glutamate [cytoplasm]. Genes: gltD and gltB
- (THRS): O-phospho-L-homoserine + H2O => phosphate + L-Threonine [cytoplasm]. Genes: thrC
- (SERAT): acetyl-CoA + L-Serine <=> CoA + O-acetyl-L-serine [cytoplasm]. Genes: cysE
- (PTRCTA): putrescine + 2-oxoglutarate => 4-aminobutanal + L-Glutamate [cytoplasm]. Genes: oat
- (MLTG5): alpha-maltoheptaose + H2O => alpha-maltohexaose + D-Glucose [cytoplasm]. Genes: malZ
- (P5CR): (S)-1-pyrroline-5-carboxylate + NADPH => NADP(+) + L-Proline [cytoplasm]. Genes: proC
- (ACLS): 2 pyruvate => CO2 + (S)-2-Acetolactate [cytoplasm]. Genes: (ilvH and ilvI) or (ilvN and ilvB)
- (PFK_2): ATP + D-Tagatose 6-phosphate => ADP + D-Tagatose 1,6-biphosphate [cytoplasm]. Genes: pfkA
- (ARAI): L-Arabinose <=> L-Ribulose [cytoplasm]. Genes: araA
- (BG_CELLB): D-cellobiose + H2O => 2 D-Glucose [extracellular region]
- (METS): (6S)-5-methyl-5,6,7,8-tetrahydrofolate + L-Homocysteine => (6S)-5,6,7,8-tetrahydrofolate + L-Methionine [cytoplasm]. Genes: metH
- (RPI): alpha-D-ribofuranose 5-phosphate <=> D-Ribulose 5-phosphate [cytoplasm]. Genes: rpiA
- (4PCPpp): L-alanine-D-glutamate-meso-2,6-diaminoheptanedioate-D-alanine + H2O => L-alanyl-gamma-D-glutamyl-meso-2,6-diaminoheptanedioate + D-Alanine [periplasmic space]
- (LCADi): NAD(+) + L-Lactaldehyde + H2O => NADH + L-Lactate [cytoplasm]. Genes: yneI
- (FCI): L-fuculose <=> L-Fucose [cytoplasm]. Genes: fucI
- (SERD_L): L-Serine => pyruvate + NH4(+) [cytoplasm]. Genes: sdaB
- (LYSDC): L-Lysine => CO2 + cadaverine [cytoplasm]. Genes: cadA
- (UNK3): 4-methylsulfanyl-2-oxobutanoate + L-Glutamate => 2-oxoglutarate + L-Methionine [cytoplasm]
- (ARBTNR1): FADH2 + 2 arbtn-fe3[p] => 2 aerobactin + FAD + 2 Fe(2+) [cytoplasm]
- (GALS3): melibiose + H2O => alpha-D-galactose + D-Glucose [cytoplasm]. Genes: melA
- (SDPTA): 2-oxoglutarate + N-succinyl-(2S,6S)-2,6-diaminopimelate <=> (S)-2-succinylamino-6-oxoheptanedioate + L-Glutamate [cytoplasm]. Genes: argD
- (AMPEPAE/LALGP): L-alanyl-L-glutamate + H2O => L-Alanine + L-Glutamate [cytoplasm]. Genes: epd
- (PSP_L): O-Phospho-L-serine + H2O => phosphate + L-Serine [cytoplasm]. Genes: serB
- (VALTA): 2-oxoglutarate + L-Valine <=> 3-methyl-2-oxobutanoate + L-Glutamate [cytoplasm]. Genes: ilvE
- (ASPO4): MK-8 + L-Aspartate => Menaquinol 8 + Iminoaspartate [cytoplasm]. Genes: nadB
- (THZPSN): ATP + 1-deoxy-D-xylulose 5-phosphate + L-Cysteine + L-Tyrosine => 4-hydroxybenzyl alcohol + diphosphate + AMP + CO2 + 4-methyl-5-(2-phosphooxyethyl)-thiazole + L-Alanine + H2O [cytoplasm]. Genes: thiG and thiI
- (UDPKAAT): 2-oxoglutarate + UDP-4-amino-4-deoxy-beta-L-arabinose <=> UDP-beta-L-threo-pentopyranos-4-ulose + L-Glutamate [cytoplasm]. Genes: wecE
- (GMPS2): XMP + ATP + L-Glutamine + H2O => GMP + diphosphate + AMP + L-Glutamate [cytoplasm]. Genes: guaA
- (GPDDA3): sn-glycero-3-phospho-L-serine + H2O => sn-glycerol 3-phosphate + L-Serine [cytoplasm]. Genes: ugpQ
- (HISTRS): ATP + a tRNAHis + L-Histidine => diphosphate + AMP + L-Histidyl-tRNA(His) [cytoplasm]. Genes: hisS
- (GPDDA3pp): sn-glycero-3-phospho-L-serine + H2O => sn-glycerol 3-phosphate + L-Serine [periplasmic space]. Genes: glpQ
- (GLCATr): acetyl-CoA + D-Glucose <=> CoA + 6-Acetyl-D-glucose [cytoplasm]. Genes: maa
- (SGDS): N-succinyl-L-glutamate + H2O => succinate + L-Glutamate [cytoplasm]. Genes: astE
- (PSSA180): CDP-1,2-dioctadecanoylglycerol + L-Serine => CMP + Phosphatidylserine (dioctadecanoyl, n-C18:0) [cytoplasm]. Genes: pssA
- (KAT8): CoA + 3-Oxooctadecanoyl-CoA => acetyl-CoA + hexadecanoyl-CoA [cytoplasm]. Genes: fadA or yfcY
- (CYSS): hydrogen sulfide + O-acetyl-L-serine => acetate + L-Cysteine [cytoplasm]. Genes: cysK or cysM
- (AMPEPGM): gly-L-met + H2O => glycine + L-Methionine [cytoplasm]
- (MLDCP1Bpp): Two linked disacharide tetrapeptide murein units (uncrosslinked, middle of chain) + H2O => Two linked disacharide tetrapeptide and tripeptide murein units (uncrosslinked, middle of chain) + D-Alanine [periplasmic space]
- (PROD2): FAD + L-Proline => FADH2 + (S)-1-pyrroline-5-carboxylate [cytoplasm]. Genes: putA
- (ASPO5): fumarate + L-Aspartate => Iminoaspartate + succinate [cytoplasm]. Genes: nadB
- (GALCTLO): NAD(+) + L-Galactonate => NADH + D-Tagaturonate [cytoplasm]. Genes: STM3082
